Organism: Carpinus fangiana
Source: MapMan bin assignment (PLAZA 5.0)

Genes assigned to this bin (2):
- Cfa003201
- Cfa017836

MapMan bin: Protein modification > glycosylation > N-linked glycosylation > oligosaccharyl transferase (OST) complex > component STT3
Identifier: 18.1.1.5.7
Parent bin: Protein modification > glycosylation > N-linked glycosylation > oligosaccharyl transferase (OST) complex
